Organism: Stenotrophomonas humi. Proteins placed by automatic annotation (unreviewed entries).

Sub-pathway: 7,8-diaminononanoate from 8-amino-7-oxononanoate (SAM route)
Step 1 of 1: adenosylmethionine--8-amino-7-oxononanoate transaminase (EC 2.6.1.62). Genes: bioA (ABB26_12695, A0A0R0CBR8)
  (8S)-8-amino-7-oxononanoate + S-adenosyl-L-methionine = S-adenosyl-4-methylsulfanyl-2-oxobutanoate + (7R,8S)-7,8-diammoniononanoate [RHEA:16861]

Sub-pathway: biotin from 7,8-diaminononanoate
Step 1 of 2: dethiobiotin synthase (EC 6.3.3.3). Genes: bioD (ABB26_12690, A0A0R0C1G2)
  (7R,8S)-7,8-diammoniononanoate + CO2 + ATP = (4R,5S)-dethiobiotin + ADP + phosphate + 3 H(+) [RHEA:15805]
  (7R,8S)-8-amino-7-(carboxyamino)nonanoate + ATP = (4R,5S)-dethiobiotin + ADP + phosphate + H(+) [RHEA:63684]
Step 2 of 2: biotin synthase (EC 2.8.1.6). Genes: bioB (ABB26_18225, A0A0R0BWA3)
  (4R,5S)-dethiobiotin + (sulfur carrier)-SH + 2 reduced [2Fe-2S]-[ferredoxin] + 2 S-adenosyl-L-methionine = (sulfur carrier)-H + biotin + 2 5'-deoxyadenosine + 2 L-methionine + 2 oxidized [2Fe-2S]-[ferredoxin] [RHEA:22060]

Not placed at a step:
Member: malonyl-[acyl-carrier protein] O-methyltransferase (EC 2.1.1.197). Genes: bioC (ABB26_18210, A0A0R0BWQ7)
  malonyl-[ACP] + S-adenosyl-L-methionine = malonyl-[ACP] methyl ester + S-adenosyl-L-homocysteine [RHEA:17105]
Member: 8-amino-7-oxononanoate synthase (EC 2.3.1.47). Genes: bioF (ABB26_18220, A0A0R0C920)
  6-carboxyhexanoyl-[ACP] + L-alanine + H(+) = (8S)-8-amino-7-oxononanoate + holo-[ACP] + CO2 [RHEA:42288]
Member: pimeloyl-[acyl-carrier protein] methyl ester esterase (EC 3.1.1.85). Genes: bioH (ABB26_18215, A0A0R0C6H4)
  6-carboxyhexanoyl-[ACP] methyl ester + H2O = 6-carboxyhexanoyl-[ACP] + methanol + H(+) [RHEA:42700]

Pathway: biotin biosynthesis (cofactor biosynthesis) in Stenotrophomonas humi.
